L-kynurenine degradation in Paeniglutamicibacter cryotolerans

Class: Amino-acid degradation. Proteins placed by automatic annotation (unreviewed entries).

Sub-pathway: L-alanine and anthranilate from L-kynurenine
Step 1 of 1: kynureninase (EC 3.7.1.3). Genes: E9229_001805 (A0A839QLH6)
  3-hydroxy-L-kynurenine + H2O = 3-hydroxyanthranilate + L-alanine + H(+) [RHEA:25143]
  L-kynurenine + H2O = anthranilate + L-alanine + H(+) [RHEA:16813]
